RNA biosynthesis > RNA polymerase II-dependent transcription > transcription initiation > TATA box-binding protein (TBP) regulation > NC2 regulator heterodimer > component beta
Prasinoderma coloniale, MapMan bin assignment (PLAZA 5.0)

Identifier: 15.3.3.6.1.2
Parent bin: RNA biosynthesis > RNA polymerase II-dependent transcription > transcription initiation > TATA box-binding protein (TBP) regulation > NC2 regulator heterodimer

Genes assigned to this bin (1):
- PRCOL_00007010
